# Pinene, camphor and geraniol degradation - Erwinia pyrifoliae DSM 12163
KEGG pathway epr00907
Organism: Erwinia pyrifoliae DSM 12163 (Prokaryotes > Bacteria > Enterobacteria > Erwinia)
Projected from a reference pathway through KEGG orthologs, so not all of it need apply to this organism.
Class: Metabolism > Metabolism of terpenoids and polyketides

## Reactions
- Geraniol => Geranial. Geraniol + NADP+ <=> Geranial + NADPH + H+ (R03581, EC 1.1.1.183). Catalysed by alcohol/geraniol dehydrogenase (NADP+): yjgB (EPYR_03771).
- 7-Methyl-3-oxo-6-octenoyl-CoA => 5-Methylhex-4-enoyl-CoA. 7-Methyl-3-oxo-6-octenoyl-CoA + CoA <=> 5-Methylhex-4-enoyl-CoA + Acetyl-CoA (R08091, EC 2.3.1.16). Catalysed by acetyl-CoA acyltransferase: fadA (EPYR_00242), fadI (EPYR_01279).
- (2E)-5-Methylhexa-2,4-dienoyl-CoA => 3-Hydroxy-5-methylhex-4-enoyl-CoA. (2E)-5-Methylhexa-2,4-dienoyl-CoA + H2O <=> 3-Hydroxy-5-methylhex-4-enoyl-CoA (R08093, EC 4.2.1.17). Catalysed by 3-hydroxyacyl-CoA dehydrogenase / enoyl-CoA hydratase / 3-hydroxybutyryl-CoA epimerase: fadJ (EPYR_01280); 3-hydroxyacyl-CoA dehydrogenase / enoyl-CoA hydratase / 3-hydroxybutyryl-CoA epimerase / enoyl-CoA isomerase: fadB (EPYR_00243).
- 3-Hydroxy-5-methylhex-4-enoyl-CoA => 5-Methyl-3-oxo-4-hexenoyl-CoA. 3-Hydroxy-5-methylhex-4-enoyl-CoA + NAD+ <=> 5-Methyl-3-oxo-4-hexenoyl-CoA + NADH + H+ (R08094, EC 1.1.1.35). Catalysed by 3-hydroxyacyl-CoA dehydrogenase / enoyl-CoA hydratase / 3-hydroxybutyryl-CoA epimerase: fadJ; 3-hydroxyacyl-CoA dehydrogenase / enoyl-CoA hydratase / 3-hydroxybutyryl-CoA epimerase / enoyl-CoA isomerase: fadB.
- 5-Methyl-3-oxo-4-hexenoyl-CoA => 3-Methylcrotonyl-CoA. 5-Methyl-3-oxo-4-hexenoyl-CoA + CoA <=> 3-Methylcrotonyl-CoA + Acetyl-CoA (R08095, EC 2.3.1.16). Catalysed by acetyl-CoA acyltransferase: fadA, fadI.
- cis-2-Methyl-5-isopropylhexa-2,5-dienoyl-CoA => 3-Hydroxy-2,6-dimethyl-5-methylene-heptanoyl-CoA. cis-2-Methyl-5-isopropylhexa-2,5-dienoyl-CoA + H2O <=> 3-Hydroxy-2,6-dimethyl-5-methylene-heptanoyl-CoA (R06411, EC 4.2.1.17). Catalysed by 3-hydroxyacyl-CoA dehydrogenase / enoyl-CoA hydratase / 3-hydroxybutyryl-CoA epimerase: fadJ; 3-hydroxyacyl-CoA dehydrogenase / enoyl-CoA hydratase / 3-hydroxybutyryl-CoA epimerase / enoyl-CoA isomerase: fadB.
- trans-2-Methyl-5-isopropylhexa-2,5-dienoyl-CoA => 3-Hydroxy-2,6-dimethyl-5-methylene-heptanoyl-CoA. trans-2-Methyl-5-isopropylhexa-2,5-dienoyl-CoA + H2O <=> 3-Hydroxy-2,6-dimethyl-5-methylene-heptanoyl-CoA (R06412, EC 4.2.1.17). Catalysed by 3-hydroxyacyl-CoA dehydrogenase / enoyl-CoA hydratase / 3-hydroxybutyryl-CoA epimerase: fadJ; 3-hydroxyacyl-CoA dehydrogenase / enoyl-CoA hydratase / 3-hydroxybutyryl-CoA epimerase / enoyl-CoA isomerase: fadB.
- Nerol => cis-Citral. Nerol + NADP+ <=> cis-Citral + NADPH + H+ (R08083, EC 1.1.1.183). Catalysed by alcohol/geraniol dehydrogenase (NADP+): yjgB.
